One subsystem of Gut microbiome atlas model msp_1044, a genome-scale metabolic model of unclassified Fusobacterium (metagenomic species pangenome msp_1044): 3 reactions.
The model file names no subsystems; reactions are grouped by the subsystem or pathway that their identifiers have in BiGG, VMH, KEGG or MetaCyc, so a group may be only a fragment of its pathway.

reaction | equation | compartment | EC | gene rule | PMID
3'-Phospho-5'-adenylyl sulfate 3'(2')-phosphohydrolase | H2O + 3-phosphoadenylylsulfate => Phosphate + H+ + APS | cytosol | 3.1.3.7 | - | -
Sulfur:oxygen oxidoreductase | H2O + O2 + S => H+ + Sulfite | cytosol | 1.13.11.18 | - | -
Sulfite:oxygen oxidoreductase | H2O + O2 + Sulfite => H2O2 + Sulfate + H+ | cytosol | 1.8.3.1 | - | -

Subsystem: Sulfur metabolism